Cell wall organisation > sporopollenin > biosynthesis > fatty acyl-CoA reductase (MS2)
Amborella trichopoda, MapMan bin assignment (PLAZA 5.0)

Identifier: 21.8.1.4
Parent bin: Cell wall organisation > sporopollenin > biosynthesis

Genes assigned to this bin (1):
- ATR0001G031
